# External stimuli response > virus > tobamovirus multiplication > replication host factor (TOM1)

Organism: Micromonas commoda
Source: MapMan bin assignment (PLAZA 5.0)

Genes assigned to this bin (1):
- MCO13G069

Identifier: 26.11.2.1
Parent bin: External stimuli response > virus > tobamovirus multiplication
